UDP-alpha-D-glucuronate biosynthesis in Ruegeria halocynthiae

Class: Nucleotide-sugar biosynthesis. Proteins placed by automatic annotation (unreviewed entries).

Sub-pathway: UDP-alpha-D-glucuronate from UDP-alpha-D-glucose
Step 1 of 1: UDP-glucose 6-dehydrogenase (EC 1.1.1.22). Genes: SAMN05444358_10241 (A0A1H2XS54)
  UDP-alpha-D-glucose + 2 NAD(+) + H2O = UDP-alpha-D-glucuronate + 2 NADH + 3 H(+) [RHEA:23596]
